L-cysteine biosynthesis in Halopseudomonas phragmitis

Class: Amino-acid biosynthesis. Proteins placed by automatic annotation (unreviewed entries).

Sub-pathway: L-cysteine from L-serine
Step 2 of 2: cysteine synthase (EC 2.5.1.47). Genes: BVH74_14550 (A0A1V0B7K6), BVH74_00375 (A0A1V0B9P2)
  O-acetyl-L-serine + hydrogen sulfide = L-cysteine + acetate [RHEA:14829]
